Ubiquinone and other terpenoid-quinone biosynthesis in Franconibacter helveticus
Subsystem of 357240.5 (emmamglass/ProbioticsAndWomensHealth), a genome-scale metabolic model of Franconibacter helveticus. It holds 32 reactions and 49 genes.
The model file names no subsystems; reactions are grouped by the subsystem or pathway that their identifiers have in BiGG, VMH, KEGG or MetaCyc, so a group may be only a fragment of its pathway.
Gene identifiers with a prefix, such as cem:LH23_20545, appear to be sequence matches in KEGG and can belong to other species.

1. Tyrosine Transaminase, EC 2.6.1.1, 2.6.1.5, 2.6.1.57
   2-Oxoglutarate + L-Tyrosine <=> L-Glutamate + p-hydroxyphenylpyruvate  (cytosol)
   Genes: cem:LH23_20545 or ctu:CTU_37610 or mdv:C5Q96_00430 or cku:UL82_00420 or cui:AFK65_07095

2. 4-Hydroxyphenylpyruvate-Dioxygenase-Rxn.E, EC 1.13.11.27
   O2 + p-hydroxyphenylpyruvate => Homogentisate + CO2  (cytosol)
   Genes: bage:BADSM9389_37830

3. S-Adenosyl-L-Methione:Demethylmenaquinone Methyltransferase, EC 2.1.1.163
   2dmmq7 + S-Adenosyl-L-methionine <=> mql7 + S-Adenosyl-homocysteine + H+  (cytosol)
   Genes: lsg:lse_1917 or hwc:Hqrw_1206 or asip:AQUSIP_21950 or cdm:AFK67_01470

4. R08774, EC 2.1.1.201
   2-Polyprenyl-6-methoxy-1,4-benzoquinone + S-Adenosyl-L-methionine <=> 2-Polyprenyl-3-methyl-6-methoxy-1,4-benzoquinone + S-Adenosyl-homocysteine + H+  (cytosol)
   Genes: lsg:lse_1917 or hwc:Hqrw_1206 or asip:AQUSIP_21950 or cdm:AFK67_01470

5. S-adenosyl-L-methione:demethylmenaquinol methyltransferase, EC 2.1.1.163
   Demethylmenaquinol + S-Adenosyl-L-methionine <=> Menaquinol + S-Adenosyl-homocysteine + H+  (cytosol)
   Genes: lsg:lse_1917 or hwc:Hqrw_1206 or asip:AQUSIP_21950 or cdm:AFK67_01470

6. R05614, EC 2.1.1.64
   2-Octaprenyl-3-methyl-5-hydroxy-6-methoxy-1,4-benzoquinone + S-Adenosyl-L-methionine <=> Ubiquinone-8 + S-Adenosyl-homocysteine + 3 H+  (cytosol)
   Genes: sphm:G432_17560 or cmw:AFK63_04785 or psd:DSC_08215 or arj:DOM24_00170 or euz:DVS28_a0876

7. S-Adenosyl-L-Methionine:3-(All-Trans-Octaprenyl)Benzene-1,2-Diol 2-O-Methyltransferase, EC 2.1.1.222
   2-Octaprenyl-6-hydroxyphenol + S-Adenosyl-L-methionine <=> 2-Octaprenyl-6-methoxyphenol + S-Adenosyl-homocysteine + H+  (cytosol)
   Genes: sphm:G432_17560 or cmw:AFK63_04785 or psd:DSC_08215 or arj:DOM24_00170 or euz:DVS28_a0876

8. S-Adenosyl-L-Methionine:3-Polyprenylcatechol 1-O-Methyltransferase;, EC 2.1.1.-, 2.1.1.222
   3-Polyprenylcatechol + S-Adenosyl-L-methionine <=> S-Adenosyl-homocysteine + H+ + 2-Polyprenyl-6-methoxyphenol  (cytosol)
   Genes: sphm:G432_17560 or cmw:AFK63_04785 or psd:DSC_08215 or arj:DOM24_00170 or euz:DVS28_a0876

9. R08781, EC 2.1.1.114, 2.1.1.64
   2-Polyprenyl-3-methyl-5-hydroxy-6-methoxy-1,4-benzoquinone + S-Adenosyl-L-methionine <=> S-Adenosyl-homocysteine + Q  (cytosol)
   Genes: sphm:G432_17560 or cmw:AFK63_04785 or psd:DSC_08215 or arj:DOM24_00170 or euz:DVS28_a0876

10. R08773, EC 1.14.13.-
   2-Polyprenyl-6-methoxyphenol + O2 <=> 2-Polyprenyl-6-methoxy-1,4-benzoquinone + H2O  (cytosol)
   Genes: cdm:AFK67_16965

11. Nadh:Menaquinone Oxidoreductase, EC 1.6.5.2
   NADH + H+ + mql7 <=> NAD + Menaquinol  (cytosol)
   Genes: dgi:Desgi_2643 or csk:ES15_2469 or kot:EH164_15070 or cmw:AFK63_01335 or esj:SJ05684_b55300 or dat:HRM2_16600 or vma:VAB18032_26070 or meth:MBMB1_1731 or cvi:CV_0290 or pct:PC1_0837

12. R08775, EC 1.14.13.-
   NADPH + O2 + 2-Polyprenyl-3-methyl-6-methoxy-1,4-benzoquinone <=> 2-Polyprenyl-3-methyl-5-hydroxy-6-methoxy-1,4-benzoquinone + H2O + NADP  (cytosol)
   Genes: cen:LH86_10915

13. rxn03397_c, EC 2.1.1.201
   2-Octaprenyl-6-methoxy-1,4-benzoquinone + S-Adenosyl-L-methionine => 2-Octaprenyl-3-methyl-6-methoxy-1,4-benzoquinone + S-Adenosyl-homocysteine + H+  (cytosol)
   Genes: lsg:lse_1917 or hwc:Hqrw_1206 or asip:AQUSIP_21950 or cdm:AFK67_01470

14. 2-Octaprenyl-3-Methyl-6-Methoxy-1,4-Benzoquinone ,Nadph2:Oxygen Oxidoreductase, EC 1.14.13.-
   NADPH + O2 + 3 H+ + 2-Octaprenyl-3-methyl-6-methoxy-1,4-benzoquinone => 2-Octaprenyl-3-methyl-5-hydroxy-6-methoxy-1,4-benzoquinone + H2O + NADP  (cytosol)
   Genes: cen:LH86_10915

15. Menf, EC 5.4.4.2, 5.4.99.6
   Chorismate <=> Isochorismate  (cytosol)
   Genes: cfar:CI104_17465 or esa:ESA_00796

16. Sephchc Synthase, EC 2.2.1.9
   2-Oxoglutarate + H+ + Isochorismate => 2-Succinyl-5-enolpyruvyl-6-hydroxy-3-cyclohexene-1-carboxylate + CO2  (cytosol)
   Genes: kie:NCTC12125_00419

17. 5-Enolpyruvoyl-6-Hydroxy-2-Succinylcyclohex-3-Ene-1-Carboxylate Pyruvate-Lyase [(1R,6R)-6-Hydroxy-2-Succinylcyclohexa-2,4-Diene-1-Carboxylate-Forming], EC 4.2.99.20
   2-Succinyl-5-enolpyruvyl-6-hydroxy-3-cyclohexene-1-carboxylate => SHCHC + Pyruvate  (cytosol)
   Genes: ctu:CTU_28950

18. (1R,6R)-6-hydroxy-2-succinylcyclohexa-2,4-diene-1-carboxylate hydrolyase (2-succinylbenzoate-forming), EC 4.2.1.113
   SHCHC => H2O + Succinylbenzoate  (cytosol)
   Genes: bage:BADSM9389_29150 or bmyc:DJ92_1936

19. O-Succinylbenzoate:CoA ligase (AMP-forming), EC 6.2.1.26
   Succinylbenzoate + ATP + CoA => Succinylbenzoyl-CoA + PPi + AMP + H+  (cytosol)
   Genes: csi:P262_01850

20. Naphthoate Synthase, EC 4.1.3.36
   H+ + Succinylbenzoyl-CoA <=> H2O + 1,4-Dihydroxy-2-naphthoyl-CoA  (cytosol)
   Genes: lax:APT61_06930

21. 1,4-dihydroxy-2-naphthoyl-CoA hydrolase, EC 3.1.2.28
   1,4-Dihydroxy-2-naphthoyl-CoA + H2O => 1-4-Dihydroxy-2-naphthoate + CoA + H+  (cytosol)
   Genes: yal:AT01_278 or echg:FY206_10690 or amq:AMETH_6201

22. rxn04673, EC 2.5.1.-
   Phytyl diphosphate + 1-4-Dihydroxy-2-naphthoate => Demethylphylloquinone + CO2 + PPi + 2 H+  (cytosol)
   Genes: izh:FEM41_06285

23. rxn04674, EC 2.1.1.163
   Demethylphylloquinone + S-Adenosyl-L-methionine => Vitamin K1 + S-Adenosyl-homocysteine + H+  (cytosol)
   Genes: lsg:lse_1917 or hwc:Hqrw_1206 or asip:AQUSIP_21950 or cdm:AFK67_01470

24. 4-Hydroxybenzoyl-CoA hydrolase, EC 3.1.2.23
   4-Hydroxybenzoyl-CoA + H2O => 4-Hydroxybenzoate + CoA + H+  (cytosol)
   Genes: pfl:PFL_4762 or sclo:SCLO_1003250

25. All-Trans-Octaprenyl-Diphosphate:4-Hydroxybenzoate 3-Octaprenyltransferase, EC 2.5.1.-, 2.5.1.39
   4-Hydroxybenzoate + Farnesylfarnesylgeraniol => 3-Octaprenyl-4-hydroxybenzoate + PPi + H+  (cytosol)
   Genes: cama:F384_22285

26. Polyisopentenylpyrolinate:4-hydroxybenzoate nonaprenyltransferase, EC 2.5.1.-, 2.5.1.39
   Polyprenyl diphosphate + 4-Hydroxybenzoate <=> PPi + H+ + 4-Hydroxy-3-polyprenylbenzoate  (cytosol)
   Genes: cama:F384_22285

27. 4-hydroxy-3-polyprenylbenzoate carboxy-lyase, EC 4.1.1.-
   2-Polyprenylphenol + CO2 <=> 4-Hydroxy-3-polyprenylbenzoate + H+  (cytosol)
   Genes: kox:KOX_01005 or laz:A8A57_20585 or sgoe:A8O29_006945 or kpn:KPN_01161

28. rxn03394, EC 1.14.13.-
   2-Octaprenylphenol + NADPH + O2 + H+ => 2-Octaprenyl-6-hydroxyphenol + H2O + NADP  (cytosol)
   Genes: ecg:E2348C_3158

29. 2-polyprenylphenol,NADPH:oxygen oxidoreductase (6-hydroxylating)
   NADPH + O2 + H+ + 2-Polyprenylphenol <=> H2O + NADP + 3-Polyprenylcatechol  (cytosol)
   Genes: ecg:E2348C_3158

30. chorismate pyruvate-lyase (4-hydroxybenzoate-forming), EC 4.1.3.40
   Chorismate => Pyruvate + 4-Hydroxybenzoate  (cytosol)
   Genes: csi:P262_00580

31. RXN-2562, EC 2.1.1.95
   delta-Tocopherol + S-Adenosyl-L-methionine => beta-Tocopherol + S-Adenosyl-homocysteine + H+  (cytosol)
   Genes: moc:BB934_00915

32. S-adenosyl-L-methionine:gamma-tocopherol 5-O-methyltransferase, EC 2.1.1.95
   gamma-Tocopherol + S-Adenosyl-L-methionine => Vitamin E + S-Adenosyl-homocysteine + H+  (cytosol)
   Genes: moc:BB934_00915

Genes: cem:LH23_20545, ctu:CTU_37610, mdv:C5Q96_00430, cku:UL82_00420, cui:AFK65_07095, lsg:lse_1917, hwc:Hqrw_1206, asip:AQUSIP_21950, cdm:AFK67_01470, cfar:CI104_17465, esa:ESA_00796, kie:NCTC12125_00419, pfl:PFL_4762, sclo:SCLO_1003250, csi:P262_01850, cdm:AFK67_16965, sphm:G432_17560, cmw:AFK63_04785, psd:DSC_08215, arj:DOM24_00170, euz:DVS28_a0876, bage:BADSM9389_37830, dgi:Desgi_2643, csk:ES15_2469, kot:EH164_15070, cmw:AFK63_01335, esj:SJ05684_b55300, dat:HRM2_16600, vma:VAB18032_26070, meth:MBMB1_1731, cvi:CV_0290, pct:PC1_0837, kox:KOX_01005, laz:A8A57_20585, sgoe:A8O29_006945, kpn:KPN_01161, yal:AT01_278, echg:FY206_10690, amq:AMETH_6201, cama:F384_22285, ecg:E2348C_3158, csi:P262_00580, moc:BB934_00915, izh:FEM41_06285, lax:APT61_06930, ctu:CTU_28950, bage:BADSM9389_29150, bmyc:DJ92_1936, cen:LH86_10915